A KEGG organism pathway
Organism: Carassius auratus (goldfish) (Eukaryotes > Animals > Fishes > Cypriniformes)
Genes are placed on KEGG's reference pathway by orthology. The organism may not use every step.

Reaction sequence 1:
1. Lactosylceramide => Lc3Cer. UDP-N-acetyl-D-glucosamine + Lactosylceramide <=> UDP + Lc3Cer (R05971, EC 2.4.1.206). Catalysed by beta-1,3-N-acetylglucosaminyltransferase 5: b3gnt5b (113038448), 113055021, 113110956.
2. Lc3Cer => Lc4Cer. UDP-D-galactose + Lc3Cer <=> UDP + Lc4Cer (R06006, EC 2.4.1.86). Catalysed by beta-1,3-galactosyltransferase 1: b3galt1a (113050851), 113052941, 113108264; beta-1,3-galactosyltransferase 2: 113038780, 113039902, 113039936, 113039937, 113039939, 113039952, 113039955, 113039989, 113039990, 113040523, 113040524, 113046093, 113046096, 113046449, 113049038, 113051819, 113051875, 113064623, 113064624, 113064631, 113064632, 113064633, 113064967, b3galt11 (113065065), 113065128, 113089370, 113106370.

Further reactions:
- Lc3Cer => Paragloboside. UDP-D-galactose + Lc3Cer <=> UDP + Paragloboside (R05977, EC 2.4.1.275, 2.4.1.-). Catalysed by beta-1,4-galactosyltransferase 1: 113044328, 113057637, 113057644, 113105615, b4galt1l (113113860); beta-1,4-galactosyltransferase 2: 113038257, 113045530, b4galt2 (113118763); beta-1,4-galactosyltransferase 3: 113059549, b4galt3 (113069154), 113094776, 113115902; beta-1,4-galactosyltransferase 4: 113086208, b4galt4 (113094244).
- Lc4Cer => 3'-isoLM1. CMP-N-acetylneuraminate + Lc4Cer <=> CMP + 3'-isoLM1 (R06153, EC 2.4.3.6). Catalysed by N-acetyllactosaminide alpha-2,3-sialyltransferase (sialyltransferase 6): st3gal3b (113045634), 113050979, 113091090, 113114673; beta-galactoside alpha-2,3-sialyltransferase (sialyltransferase 4C): 113061884, 113118703.
- IV2Fuc-Lc4Cer => Type IA glycolipid. UDP-N-acetyl-D-galactosamine + IV2Fuc-Lc4Cer <=> UDP + Type IA glycolipid (R06167, EC 2.4.1.40). Catalysed by histo-blood group ABO system transferase: 113039522, 113039523, 113039530, 113048792.
- IV2Fuc-Lc4Cer => Type IB glycolipid. UDP-D-galactose + IV2Fuc-Lc4Cer <=> UDP + Type IB glycolipid (R06168, EC 2.4.1.37). Catalysed by histo-blood group ABO system transferase: 113039522, 113039523, 113039530, 113048792.
- Paragloboside => nLc5Cer. UDP-N-acetyl-D-glucosamine + Paragloboside <=> UDP + nLc5Cer (R05975, EC 2.4.1.149). Catalysed by N-acetyllactosaminide beta-1,3-N-acetylglucosaminyltransferase: 113038504, 113045106, 113060288, 113076681, 113084790, 113093176, 113097583, 113117394; beta-1,3-N-acetylglucosaminyltransferase 3: 113049247, 113077616, 113099571.
- nLc5Cer => nLc6Cer. UDP-D-galactose + nLc5Cer <=> UDP + nLc6Cer (R06033, EC 2.4.1.-). Catalysed by beta-1,4-galactosyltransferase 1: 113044328, 113057637, 113057644, 113105615, b4galt1l; beta-1,4-galactosyltransferase 3: 113059549, b4galt3, 113094776, 113115902; beta-1,4-galactosyltransferase 4: 113086208, b4galt4.
- nLc6Cer => nLc7Cer. UDP-N-acetyl-D-glucosamine + nLc6Cer <=> UDP + nLc7Cer (R05974, EC 2.4.1.149). Catalysed by N-acetyllactosaminide beta-1,3-N-acetylglucosaminyltransferase: 113038504, 113045106, 113060288, 113076681, 113084790, 113093176, 113097583, 113117394; beta-1,3-N-acetylglucosaminyltransferase 3: 113049247, 113077616, 113099571.
- VI2Fuc-nLc6 => (Gal)3 (Glc)1 (GlcNAc)2 (LFuc)2 (Cer)1. GDP-L-fucose + VI2Fuc-nLc6 <=> GDP + G00081 (R06076, EC 2.4.1.152). Catalysed by 4-galactosyl-N-acetylglucosaminide 3-alpha-L-fucosyltransferase: 113052735, 113052738, 113052797, 113052798, 113059359, 113060727, 113071724, 113078773, 113101286, 113106950, 113106951, 113106952, 113119816, 113120213, 113120219.
- (Gal)3 (Glc)1 (GlcNAc)2 (LFuc)2 (Cer)1 => Trifucosyl Lewis y. GDP-L-fucose + G00081 <=> GDP + Trifucosyl Lewis y (R06227, EC 2.4.1.152). Catalysed by 4-galactosyl-N-acetylglucosaminide 3-alpha-L-fucosyltransferase: 113052735, 113052738, 113052797, 113052798, 113059359, 113060727, 113071724, 113078773, 113101286, 113106950, 113106951, 113106952, 113119816, 113120213, 113120219.
- VI2Fuc-nLc6 => (Gal)4 (Glc)1 (GlcNAc)2 (LFuc)1 (Cer)1. UDP-D-galactose + VI2Fuc-nLc6 <=> UDP + G00083 (R06190, EC 2.4.1.37). Catalysed by histo-blood group ABO system transferase: 113039522, 113039523, 113039530, 113048792.
- VI2Fuc-nLc6 => (Gal)3 (GalNAc)1 (Glc)1 (GlcNAc)2 (LFuc)1 (Cer)1. UDP-N-acetyl-D-galactosamine + VI2Fuc-nLc6 <=> UDP + G00072 (R06193, EC 2.4.1.40). Catalysed by histo-blood group ABO system transferase: 113039522, 113039523, 113039530, 113048792.
- nLc6Cer => V3Fuc-nLc6Cer. GDP-L-fucose + nLc6Cer <=> GDP + V3Fuc-nLc6Cer (R06038, EC 2.4.1.152). Catalysed by 4-galactosyl-N-acetylglucosaminide 3-alpha-L-fucosyltransferase: 113052735, 113052738, 113052797, 113052798, 113059359, 113060727, 113071724, 113078773, 113101286, 113106950, 113106951, 113106952, 113119816, 113120213, 113120219.
- V3Fuc-nLc6Cer => V3Fuc,III3Fuc-nLc6Cer. GDP-L-fucose + V3Fuc-nLc6Cer <=> GDP + V3Fuc,III3Fuc-nLc6Cer (R06221, EC 2.4.1.152). Catalysed by 4-galactosyl-N-acetylglucosaminide 3-alpha-L-fucosyltransferase: 113052735, 113052738, 113052797, 113052798, 113059359, 113060727, 113071724, 113078773, 113101286, 113106950, 113106951, 113106952, 113119816, 113120213, 113120219.
- nLc6Cer => III3Fuc-nLc6Cer. GDP-L-fucose + nLc6Cer <=> GDP + III3Fuc-nLc6Cer (R06230, EC 2.4.1.152). Catalysed by 4-galactosyl-N-acetylglucosaminide 3-alpha-L-fucosyltransferase: 113052735, 113052738, 113052797, 113052798, 113059359, 113060727, 113071724, 113078773, 113101286, 113106950, 113106951, 113106952, 113119816, 113120213, 113120219.
- IV2Fuc-nLc4Cer => Type II B antigen. UDP-D-galactose + IV2Fuc-nLc4Cer <=> UDP + Type II B antigen (R06029, EC 2.4.1.37). Catalysed by histo-blood group ABO system transferase: 113039522, 113039523, 113039530, 113048792.
- IV2Fuc-nLc4Cer => III3,IV2Fuc-nLc4Cer. GDP-L-fucose + IV2Fuc-nLc4Cer <=> GDP + III3,IV2Fuc-nLc4Cer (R06095, EC 2.4.1.152). Catalysed by 4-galactosyl-N-acetylglucosaminide 3-alpha-L-fucosyltransferase: 113052735, 113052738, 113052797, 113052798, 113059359, 113060727, 113071724, 113078773, 113101286, 113106950, 113106951, 113106952, 113119816, 113120213, 113120219.
- IV2Fuc-nLc4Cer => Type II A antigen. UDP-N-acetyl-D-galactosamine + IV2Fuc-nLc4Cer <=> UDP + Type II A antigen (R06187, EC 2.4.1.40). Catalysed by histo-blood group ABO system transferase: 113039522, 113039523, 113039530, 113048792.
- Paragloboside => III3Fuc-nLc4Cer. GDP-L-fucose + Paragloboside <=> GDP + III3Fuc-nLc4Cer (R06025, EC 2.4.1.152). Catalysed by 4-galactosyl-N-acetylglucosaminide 3-alpha-L-fucosyltransferase: 113052735, 113052738, 113052797, 113052798, 113059359, 113060727, 113071724, 113078773, 113101286, 113106950, 113106951, 113106952, 113119816, 113120213, 113120219.
- Sialyl-3-paragloboside => 3',8'-LD1. CMP-N-acetylneuraminate + Sialyl-3-paragloboside <=> CMP + 3',8'-LD1 (R06032, EC 2.4.3.8). Catalysed by alpha-N-acetylneuraminate alpha-2,8-sialyltransferase (sialyltransferase 8A): st8sia1 (113048254), 113061141.
- Sialyl-3-paragloboside => IV3NeuAc,III3Fuc-nLc4Cer. GDP-L-fucose + Sialyl-3-paragloboside <=> GDP + IV3NeuAc,III3Fuc-nLc4Cer (R06075, EC 2.4.1.-). Catalysed by galactoside alpha-1,3-fucosyltransferase 7: 113039210, 113049877, 113064129.
- Sialyl-3-paragloboside => IV4GalNAcb-SPG ganglioside. Sialyl-3-paragloboside + UDP-N-acetyl-D-galactosamine <=> IV4GalNAcb-SPG ganglioside + UDP (R13169, EC 2.4.1.165). Catalysed by beta-1,4-N-acetylgalactosaminyltransferase 2: 113066559, 113066561, 113085423.
- Type IIIH glycolipid => Type IIIA glycolipid. UDP-N-acetyl-D-galactosamine + Type IIIH glycolipid <=> UDP + Type IIIA glycolipid (R06197, EC 2.4.1.40). Catalysed by histo-blood group ABO system transferase: 113039522, 113039523, 113039530, 113048792.
- nLc8Cer => (Gal)4 (Glc)1 (GlcNAc)3 (LFuc)1 (Cer)1. GDP-L-fucose + nLc8Cer <=> GDP + G00084 (R06039, EC 2.4.1.152). Catalysed by 4-galactosyl-N-acetylglucosaminide 3-alpha-L-fucosyltransferase: 113052735, 113052738, 113052797, 113052798, 113059359, 113060727, 113071724, 113078773, 113101286, 113106950, 113106951, 113106952, 113119816, 113120213, 113120219.
- (Gal)4 (Glc)1 (GlcNAc)3 (LFuc)1 (Cer)1 => (Gal)4 (Glc)1 (GlcNAc)3 (LFuc)2 (Cer)1. GDP-L-fucose + G00084 <=> GDP + G00085 (R06222, EC 2.4.1.152). Catalysed by 4-galactosyl-N-acetylglucosaminide 3-alpha-L-fucosyltransferase: 113052735, 113052738, 113052797, 113052798, 113059359, 113060727, 113071724, 113078773, 113101286, 113106950, 113106951, 113106952, 113119816, 113120213, 113120219.
- (Gal)4 (Glc)1 (GlcNAc)3 (LFuc)2 (Cer)1 => (Gal)4 (Glc)1 (GlcNAc)3 (LFuc)3 (Cer)1. GDP-L-fucose + G00085 <=> GDP + G00086 (R06224, EC 2.4.1.152). Catalysed by 4-galactosyl-N-acetylglucosaminide 3-alpha-L-fucosyltransferase: 113052735, 113052738, 113052797, 113052798, 113059359, 113060727, 113071724, 113078773, 113101286, 113106950, 113106951, 113106952, 113119816, 113120213, 113120219.
- (Gal)4 (GalNAc)1 (Glc)1 (GlcNAc)2 (LFuc)2 (Cer)1 => Type IIIAb. UDP-N-acetyl-D-galactosamine + G00074 <=> UDP + Type IIIAb (R06191, EC 2.4.1.40). Catalysed by histo-blood group ABO system transferase: 113039522, 113039523, 113039530, 113048792.

The pathway described above: Glycosphingolipid biosynthesis - lacto and neolacto series - Carassius auratus (goldfish)
KEGG pathway caua00601
Class: Metabolism > Glycan biosynthesis and metabolism

Modules complete in this genome:
- Glycosphingolipid biosynthesis, lacto-series, LacCer => Lc4Cer (M00070)
- Glycosphingolipid biosynthesis, neolacto-series, LacCer => nLc4Cer (M00071)
